NAD(+) biosynthesis in Corynebacterium pollutisoli

Class: Cofactor biosynthesis. Proteins placed by automatic annotation (unreviewed entries).

Sub-pathway: nicotinate D-ribonucleotide from nicotinate
Step 1 of 1: nicotinate phosphoribosyltransferase (EC 6.3.4.21). Genes: SAMN06295981_0026 (A0A1X7HUI1)
  5-phospho-alpha-D-ribose 1-diphosphate + nicotinate + ATP + H2O = nicotinate beta-D-ribonucleotide + ADP + phosphate + diphosphate [RHEA:36163]

Sub-pathway: quinolinate from iminoaspartate
Step 1 of 1: quinolinate synthase (EC 2.5.1.72). Genes: nadA (SAMN06295981_2239, A0A1X7K512)
  iminosuccinate + dihydroxyacetone phosphate = quinolinate + phosphate + 2 H2O + H(+) [RHEA:25888]

Sub-pathway: nicotinate D-ribonucleotide from quinolinate
Step 1 of 1: nicotinate-nucleotide diphosphorylase (carboxylating) (EC 2.4.2.19). Genes: SAMN06295981_0453 (A0A1X7I7K5)
  nicotinate beta-D-ribonucleotide + CO2 + diphosphate = quinolinate + 5-phospho-alpha-D-ribose 1-diphosphate + 2 H(+) [RHEA:12733]

Sub-pathway: deamido-NAD(+) from nicotinate D-ribonucleotide
Step 1 of 1: nicotinate-nucleotide adenylyltransferase (EC 2.7.7.18). Genes: nadD (SAMN06295981_0172, A0A1X7HX52)
  nicotinate beta-D-ribonucleotide + ATP + H(+) = deamido-NAD(+) + diphosphate [RHEA:22860]

Sub-pathway: NAD(+) from deamido-NAD(+) (ammonia route)
Step 1 of 1: NAD(+) synthase (EC 6.3.1.5). Genes: nadE (SAMN06295981_0014, A0A1X7HUP3)
  deamido-NAD(+) + NH4(+) + ATP = AMP + diphosphate + NAD(+) + H(+) [RHEA:21188]
